# Nucleotide metabolism > purines > ribonucleotide (RN) anabolism > formylglycinamidine RN synthase (PUR4)

Organism: Beta vulgaris subsp. vulgaris
Source: MapMan bin assignment (MapMan store resource 534)

Genes assigned to this bin (1):
- bv2_032480_ueog

Identifier: 6.1.1.4
Parent bin: Nucleotide metabolism > purines > ribonucleotide (RN) anabolism
